Subunit: ATP2A1
Organism: Homo sapiens

Predicted complexes listed under this subunit:
1. ATP2A1, GCNT2 [hu.MAP]
2. ATP2A1, GCNT2, TMEM79 [hu.MAP]
3. ATP2A1, ST6GAL1, ARFGEF3 [hu.MAP3]